Valine, leucine and isoleucine degradation in Thermoactinomyces daqus H 18
Subsystem of EMBL GEMs Thermoactinomyces daqus H 18, a genome-scale metabolic model of Thermoactinomyces daqus H 18. It holds 7 reactions and 8 genes.
The model file names no subsystems; reactions are grouped by the subsystem or pathway that their identifiers have in BiGG, VMH, KEGG or MetaCyc, so a group may be only a fragment of its pathway.

1. 3-hydroxyacyl-CoA dehydratase (3-hydroxyisobutyryl-CoA) (mitochondria) (ECOAH12), EC 4.2.1.17
   H2O + 2-Methylprop-2-enoyl-CoA => (S)-3-Hydroxyisobutyryl-CoA  (cytosol)

2. 2 Methylprop 2 enoyl CoA  2 Methylbut 2 enoyl CoA (ECOAH9ir), EC 4.2.1.17
   H2O + Trans-2-Methylbut-2-enoyl-CoA <=> (S)-3-Hydroxy-2-methylbutyryl-CoA  (cytosol)
   Genes: WP_033100230.1 or WP_081943920.1

3. 3 hydroxyacyl CoA dehydrogenase  2 Methylacetoacetyl CoA (HACD9), EC 1.1.1.35
   NAD+ + (S)-3-Hydroxy-2-methylbutyryl-CoA <=> H+ + NADH + 2-Methyl-3-acetoacetyl-CoA  (cytosol)
   Genes: WP_052154019.1

4. 2-Methylacetyl-CoA thiolase (MACCOAT), EC 2.3.1.9
   CoA + 2-Methyl-3-acetoacetyl-CoA => Acetyl-CoA + Propanoyl-CoA  (cytosol)
   Genes: WP_033100059.1

5. 2-oxoisovalerate dehydrogenase (acylating; 4-methyl-2-oxopentaoate) (OIVD1r), EC 1.2.1.25
   4-Methyl-2-oxopentanoate + CoA + NAD+ => CO2 + NADH + Isovaleryl-CoA  (cytosol)
   Genes: WP_033101910.1 and WP_033101911.1 and WP_033101912.1 and WP_033101913.1

6. 2-oxoisovalerate dehydrogenase (acylating; 3-methyl-2-oxobutanoate) (OIVD2), EC 1.2.1.25
   3-Methyl-2-oxobutanoate + CoA + NAD+ => CO2 + NADH + Isobutyryl-CoA  (cytosol)
   Genes: WP_033101910.1 and WP_033101911.1 and WP_033101912.1 and WP_033101913.1

7. 2-oxoisovalerate dehydrogenase (acylating; 3-methyl-2-oxopentanoate) (OIVD3), EC 1.2.1.25
   (S)-3-Methyl-2-oxopentanoate + CoA + NAD+ => CO2 + NADH + 2-Methylbutanoyl-CoA  (cytosol)
   Genes: WP_033101910.1 and WP_033101911.1 and WP_033101912.1 and WP_033101913.1

Genes: WP_033100230.1, WP_081943920.1, WP_052154019.1, WP_033100059.1, WP_033101910.1, WP_033101911.1, WP_033101912.1, WP_033101913.1